Organism: Cardamine hirsuta
Source: MapMan bin assignment (PLAZA 5.0)

NET-type nexus protein families (13):
CARHR002430, CARHR002840, CARHR009690, CARHR053800, CARHR098630, CARHR113750, CARHR123950, CARHR143310, CARHR202790, CARHR208080, CARHR221290, CARHR251010, CARHR272130

MapMan bin: Cytoskeleton organisation > microfilament network > actin-membrane compartment interaction
Identifier: 20.2.5
Parent bin: Cytoskeleton organisation > microfilament network
Child terms with annotated genes: Cytoskeleton organisation > microfilament network > actin-membrane compartment interaction > NET-type actin-membrane nexus protein families (13)
